Organism: Parasphingopyxis marina. Proteins placed by automatic annotation (unreviewed entries).

Member: phosphatidylglycerol--prolipoprotein diacylglyceryl transferase (EC 2.5.1.145). Genes: lgt (H6P80_03640, A0A842HUF9)
  L-cysteinyl-[prolipoprotein] + a 1,2-diacyl-sn-glycero-3-phospho-(1'-sn-glycerol) = an S-1,2-diacyl-sn-glyceryl-L-cysteinyl-[prolipoprotein] + sn-glycerol 1-phosphate + H(+) [RHEA:56712]

Pathway: lipoprotein biosynthesis (diacylglyceryl transfer) (protein modification) in Parasphingopyxis marina.
